Organism: Croceibacterium mercuriale. Proteins placed by automatic annotation (unreviewed entries).

Sub-pathway: glycine from L-serine
Step 1 of 1: glycine hydroxymethyltransferase (EC 2.1.2.1). Genes: glyA (PK98_05470, A0A0B2C147)
  (6R)-5,10-methylene-5,6,7,8-tetrahydrofolate + glycine + H2O = (6S)-5,6,7,8-tetrahydrofolate + L-serine [RHEA:15481]

Pathway: glycine biosynthesis (amino-acid biosynthesis) in Croceibacterium mercuriale.
